Entner-Doudoroff pathway in Hoeflea marina

Class: Carbohydrate metabolism. Proteins placed by automatic annotation (unreviewed entries).

Member: phosphogluconate dehydratase (EC 4.2.1.12). Genes: edd (DFR52_1028, A0A317PP86)
  6-phospho-D-gluconate = 2-dehydro-3-deoxy-6-phospho-D-gluconate + H2O [RHEA:17277]
